# Vitamin digestion and absorption - Myotis lucifugus (little brown bat)
KEGG pathway mlf04977
Organism: Myotis lucifugus (little brown bat) (Eukaryotes > Animals > Mammals > Chiroptera)
Derived from the reference map by orthology, which does not show that the pathway is active here.
Class: Organismal Systems > Digestive system

Vitamins are a diverse and chemically unrelated group of organic substances that share a common feature of being essential for normal health and well-being. They catalyze numerous biochemical reactions. Because humans and other mammals cannot synthesize these compounds (except for some synthesis of niacin), they must obtain them from exogenous sources via intestinal absorption. Vitamins are classified based on their solubility in water or fat. Most of the water-soluble vitamins are transported across the small intestinal membrane by carrier-mediated mechanisms, but vitamin B12, cobalamin, is transported by a receptor-mediated mechanism. Intestinal absorption of fat-soluble vitamins requires all of the processes needed for fat absorption. After digestion, these vitamins and the products of pancreatic hydrolysis of triglycerides (TG) are emulsified by bile salts to form mixed micelles which are taken up by intestinal enterocytes and incorporated into chylomicrons (CM). CM are then secreted into the lymphatic system, and finally moves into the plasma.

Interactions and regulation (reference wiring, genes placed by orthology):
- Key: -> activation, -| inhibition, => induced expression, =| repressed expression, --- binding, -+- dissociation, ..> indirect effect, -/- lost interaction, ... state change.
- Cyanocobalamin/Methylcobalamin/Cobamide coenzyme --- the complex of CBLIF + CUBN
- CBLIF --- Cyanocobalamin/Methylcobalamin/Cobamide coenzyme
- CBLIF -+- Cyanocobalamin/Methylcobalamin/Cobamide coenzyme
- Cyanocobalamin/Methylcobalamin/Cobamide coenzyme --- MMACHC
- TCN2 --- Cyanocobalamin/Methylcobalamin/Cobamide coenzyme
- Retinol --- RBP2

Genes:
- CBLIF (102435531): gastric intrinsic factor [K14615]
- CUBN (102440712): cubilin [K14616]
- LMBRD1 (102441822): probable lysosomal cobalamin transporter [K14617]
- ABCD4 (102424744): LOW QUALITY PROTEIN: ATP-binding cassette sub-family D member 4 [K05678; EC 7.6.2.8]
- MMACHC (102431183): methylmalonic aciduria and homocystinuria type C protein isoform X1 [K14618; EC 1.16.1.6, 2.5.1.151]
- ABCC1 (102430361): multidrug resistance-associated protein 1 [K05665; EC 7.6.2.3]
- TCN2 (102418426): transcobalamin-2 [K14619]
- SLC19A2 (102425274): thiamine transporter 1 isoform X3 [K14610]
- SLC19A3 (102421931): thiamine transporter 2 [K14610]
- SLC52A3 (102439532): solute carrier family 52, riboflavin transporter, member 3 [K14620]
- BTD (102419448): biotinidase [K01435; EC 3.5.1.12]
- SLC5A6 (102439354): sodium-dependent multivitamin transporter [K14386]
- SLC23A1 (102437259): solute carrier family 23 member 1 [K14611]
- 102432713: solute carrier family 23 member 1-like isoform X2 [K14611]
- 102429206: LOW QUALITY PROTEIN: glutamate carboxypeptidase 2 [K14592; EC 3.4.17.21]
- 102433658: proton-coupled folate transporter-like [K14613]
- SLC46A1 (102428395): proton-coupled folate transporter [K14613]
- SLC19A1 (102427779): folate transporter 1 isoform X1 [K14609]
- SCARB1 (102428887): LOW QUALITY PROTEIN: scavenger receptor class B member 1 [K13885]
- 102434164: pancreatic triacylglycerol lipase [K14073; EC 3.1.1.3]
- PLB1 (102426259): phospholipase B1, membrane-associated [K14621; EC 3.1.1.4, 3.1.1.5]
- RBP2 (102442199): retinol-binding protein 2 [K14622]
- AWAT2 (102435686): LOW QUALITY PROTEIN: acyl-CoA wax alcohol acyltransferase 2 [K11156; EC 2.3.1.75, 2.3.1.76]
- LRAT (102427893): LOW QUALITY PROTEIN: lecithin retinol acyltransferase [K00678; EC 2.3.1.135]
- APOB (102421994): apolipoprotein B-100 [K14462]
- APOA4 (102432677): apolipoprotein A-IV [K08760]
- APOA1 (102438964): apolipoprotein A-I [K08757]

Compounds on the reference map, across all species:
NAD+; CoA; FAD; Pyridoxal phosphate; FMN; Thiamin diphosphate; Ascorbate; H+; Biotin; Nicotinamide; Fatty acid; Cholesterol; Cobamide coenzyme; Pyridoxal; Riboflavin; Retinal; Thiamine; Triacylglycerol; Retinol; Folate; Pyridoxamine; Pyridoxamine phosphate; 1-Acyl-sn-glycerol 3-phosphate; Menaquinone; Pantothenate; Sodium cation; Bile salt; 1-Acylglycerol; Phylloquinone; Retinyl ester; beta-Carotene; 2-Acylglycerol; alpha-Tocopherol; Cholesterol ester; Cyanocobalamin; Menadione; Vitamin D3; Biocytin; Methylcobalamin; Hydroxocobalamin; dl-alpha-Tocopherol nicotinate; alpha-Tocopherol acetate

Related pathways:
- Lysosome; Endocytosis; Fat digestion and absorption; Bile secretion; Cobalamin transport and metabolism
